One subsystem of 698961.3 (emmamglass/bacterialvaginosis_interactions), a genome-scale metabolic model of Gardnerella bretellae: 13 reactions and 8 genes.
The model file names no subsystems; reactions are grouped by the subsystem or pathway that their identifiers have in BiGG, VMH, KEGG or MetaCyc, so a group may be only a fragment of its pathway.
Identifiers like tmr:Tmar_0918 are KEGG genes, often of other species, which seem to stand in for this genome's matching genes.

1. 10-Formyltetrahydrofolate:L-methionyl-tRNA N-formyltransferase, EC 2.1.2.9
   10-Formyltetrahydrofolate + L-Methionyl-tRNA ⇌ Tetrahydrofolate + N-Formylmethionyl-tRNA + H+  (cytosol)
   Genes: tmr:Tmar_0918 or gva:HMPREF0424_0899 or exm:U719_10860

2. Formate--Tetrahydrofolate Ligase, EC 6.3.4.3
   ATP + Formate + Tetrahydrofolate ⇌ ADP + Phosphate + 10-Formyltetrahydrofolate  (cytosol)
   Genes: gva:HMPREF0424_1261

3. Methenyltetrahydrofolate Cyclohydrolase, EC 3.5.4.9
   H+ + 10-Formyltetrahydrofolate ⇌ H2O + 5-10-Methenyltetrahydrofolate  (cytosol)
   Genes: gva:HMPREF0424_0600

4. N2-Formyl-N1-(5-phospho-D-ribosyl)glycinamide formyltransferase, EC 2.1.2.2
   N-Formyl-GAR + 2 H+ + Tetrahydrofolate ⇌ 5-10-Methenyltetrahydrofolate + H2O + GAR  (cytosol)
   Genes: gva:HMPREF0424_1029

5. Methylenetetrahydrofolate Dehydrogenase (Nadp+), EC 1.5.1.5
   NADPH + 5-10-Methenyltetrahydrofolate ⇌ NADP + 5-10-Methylenetetrahydrofolate  (cytosol)
   Genes: gva:HMPREF0424_0600

6. 5-Methyltetrahydrofolate:Nad+ Oxidoreductase, EC 1.5.1.20
   5-10-Methylenetetrahydrofolate + NADH + H+ ⇌ 5-Methyltetrahydrofolate + NAD  (cytosol)
   Genes: gva:HMPREF0424_0933

7. 5,10-methylenetetrahydrofolate reductase (FADH)-(NADP), EC 1.5.1.20
   NADPH + H+ + 5-10-Methylenetetrahydrofolate ⇌ NADP + 5-Methyltetrahydrofolate  (cytosol)
   Genes: gva:HMPREF0424_0933

8. 5,6,7,8-Tetrahydrofolate:Nadp+ Oxidoreductase, EC 1.5.1.3
   Folate + 2 NADPH + 2 H+ ⇌ 2 NADP + Tetrahydrofolate  (cytosol)
   Genes: gva:HMPREF0424_0405

9. 5,6,7,8-tetrahydrofolate:NADP+ oxidoreductase, EC 1.5.1.3
   NADP + Tetrahydrofolate ⇌ NADPH + H+ + Dihydrofolate  (cytosol)
   Genes: gva:HMPREF0424_0405

10. Dihydrofolate:NAD+ oxidoreductase, EC 1.5.1.3
   NAD + Dihydrofolate ⇌ NADH + H+ + Folate  (cytosol)
   Genes: gva:HMPREF0424_0405

11. 5,6,7,8-Tetrahydrofolate:NAD+ oxidoreductase, EC 1.5.1.3
   2 NAD + Tetrahydrofolate ⇌ 2 NADH + 2 H+ + Folate  (cytosol)
   Genes: gva:HMPREF0424_0405

12. Dihydrofolate:NADP+ oxidoreductase, EC 1.5.1.3
   NADP + Dihydrofolate ⇌ NADPH + H+ + Folate  (cytosol)
   Genes: gva:HMPREF0424_0405

13. 5,6,7,8-Tetrahydrofolate:NAD+ oxidoreductase, EC 1.5.1.3
   NADH + H+ + Dihydrofolate ⇌ NAD + Tetrahydrofolate  (cytosol)
   Genes: gva:HMPREF0424_0405

Genes: tmr:Tmar_0918, gva:HMPREF0424_0899, exm:U719_10860, gva:HMPREF0424_0933, gva:HMPREF0424_1261, gva:HMPREF0424_1029, gva:HMPREF0424_0600, gva:HMPREF0424_0405

Subsystem: One carbon pool by folate